Valine, leucine and isoleucine degradation - Thermodesulfovibrio yellowstonii
KEGG pathway tye00280
Organism: Thermodesulfovibrio yellowstonii (Prokaryotes > Bacteria > Nitrospirota > Thermodesulfovibrio)
The steps and any description are KEGG's general ones. This genome's genes are matched to them by orthology.
Class: Metabolism > Amino acid metabolism

Reactions
L-Leucine <=> 4-Methyl-2-oxopentanoate. L-Leucine + 2-Oxoglutarate <=> 4-Methyl-2-oxopentanoate + L-Glutamate (R01090, EC 2.6.1.42). Catalysed by branched-chain amino acid aminotransferase: ilvE (THEYE_A1153).
Enzyme N6-(dihydrolipoyl)lysine => Enzyme N6-(lipoyl)lysine. Enzyme N6-(dihydrolipoyl)lysine + NAD+ <=> Enzyme N6-(lipoyl)lysine + NADH + H+ (R07618, EC 1.8.1.4). Catalysed by dihydrolipoyl dehydrogenase: lpdA (THEYE_A1006).
(S)-3-Hydroxyisobutyrate <=> (S)-Methylmalonate semialdehyde. (S)-3-Hydroxyisobutyrate + NAD+ <=> (S)-Methylmalonate semialdehyde + NADH + H+ (R05066, EC 1.1.1.31). Catalysed by 3-hydroxyisobutyrate dehydrogenase: THEYE_A0982.
L-Valine <=> 3-Methyl-2-oxobutanoic acid. L-Valine + 2-Oxoglutarate <=> 3-Methyl-2-oxobutanoic acid + L-Glutamate (R01214, EC 2.6.1.42). Catalysed by branched-chain amino acid aminotransferase: ilvE.
L-Isoleucine <=> (S)-3-Methyl-2-oxopentanoic acid. L-Isoleucine + 2-Oxoglutarate <=> (S)-3-Methyl-2-oxopentanoic acid + L-Glutamate (R02199, EC 2.6.1.42). Catalysed by branched-chain amino acid aminotransferase: ilvE.
